A KEGG organism pathway
Organism: Desulfurobacterium thermolithotrophum (Prokaryotes > Bacteria > Aquificota > Desulfurobacterium)
Projected from a reference pathway through KEGG orthologs, so not all of it need apply to this organism.

## Reaction sequence 1 (genes listed for only part of it)
1) 3-Phospho-D-glycerate => 3-Phosphonooxypyruvate. 3-Phospho-D-glycerate + NAD+ <=> 3-Phosphonooxypyruvate + NADH + H+ (R01513, EC 1.1.1.95). Catalysed by D-3-phosphoglycerate dehydrogenase / 2-oxoglutarate reductase: Dester_0247.
2) 3-Phosphonooxypyruvate => O-Phospho-L-serine. Reaction R04173. No gene is listed for this step.
3) O-Phospho-L-serine => L-Serine. O-Phospho-L-serine + H2O <=> L-Serine + Orthophosphate (R00582, EC 3.1.3.3). Catalysed by phosphoserine phosphatase: Dester_0258.

## Reaction sequence 2 (genes listed for only part of it)
1) Formaldehyde => Glycerone. Reaction R01440. No gene is listed for this step.
2) Glycerone => Glycerone phosphate. Reaction R01011. No gene is listed for this step.
3) Glycerone phosphate <=> D-Fructose 1,6-bisphosphate. D-Fructose 1,6-bisphosphate <=> Glycerone phosphate + D-Glyceraldehyde 3-phosphate (R01068, EC 4.1.2.13). Catalysed by fructose-bisphosphate aldolase, class II: Dester_0329; fructose-bisphosphate aldolase / 2-amino-3,7-dideoxy-D-threo-hept-6-ulosonate synthase: Dester_0321.
4) D-Fructose 1,6-bisphosphate => D-Fructose 6-phosphate. D-Fructose 1,6-bisphosphate + H2O <=> D-Fructose 6-phosphate + Orthophosphate (R00762, EC 3.1.3.11). Catalysed by fructose-1,6-bisphosphatase I: Dester_1011.

## Further reactions
Glycine => L-Serine. 5,10-Methylenetetrahydrofolate + Glycine + H2O <=> Tetrahydrofolate + L-Serine (R00945, EC 2.1.2.1). Catalysed by glycine hydroxymethyltransferase: Dester_0839.
2-Phospho-D-glycerate <=> Phosphoenolpyruvate. 2-Phospho-D-glycerate <=> Phosphoenolpyruvate + H2O (R00658, EC 4.2.1.11). Catalysed by enolase 1/2/3: Dester_0768.
Oxaloacetate => (S)-Malate. (S)-Malate + NAD+ <=> Oxaloacetate + NADH + H+ (R00342, EC 1.1.1.37). Catalysed by malate dehydrogenase: Dester_0738.
Coenzyme M 7-mercaptoheptanoylthreonine-phosphate heterodisulfide => Coenzyme B + Coenzyme M. Coenzyme B + Coenzyme M + 2 Oxidized ferredoxin <=> Coenzyme M 7-mercaptoheptanoylthreonine-phosphate heterodisulfide + 2 Reduced ferredoxin + 2 H+ (R11931, EC 1.8.7.3). Catalysed by heterodisulfide reductase subunit A2: Dester_0377.
Coenzyme M 7-mercaptoheptanoylthreonine-phosphate heterodisulfide => Coenzyme B + Coenzyme M. Coenzyme B + Coenzyme M + 2 Coenzyme F420 + 2 Reduced ferredoxin + 2 H+ <=> Coenzyme M 7-mercaptoheptanoylthreonine-phosphate heterodisulfide + 2 Reduced coenzyme F420 + 2 Oxidized ferredoxin (R11928, EC 1.8.98.4). Catalysed by heterodisulfide reductase subunit A2: Dester_0377.
Coenzyme M 7-mercaptoheptanoylthreonine-phosphate heterodisulfide => Coenzyme B + Coenzyme M. Coenzyme B + Coenzyme M + 2 Reduced ferredoxin + 2 H+ <=> Coenzyme M 7-mercaptoheptanoylthreonine-phosphate heterodisulfide + 2 Oxidized ferredoxin + 2 Hydrogen (R11943, EC 1.8.98.5). Catalysed by heterodisulfide reductase subunit A2: Dester_0377; F420-non-reducing hydrogenase large subunit: Dester_0375; F420-non-reducing hydrogenase small subunit: Dester_0376.
Coenzyme M 7-mercaptoheptanoylthreonine-phosphate heterodisulfide => Coenzyme B + Coenzyme M. Coenzyme B + Coenzyme M + 2 Reduced ferredoxin + 2 CO2 + 2 H+ <=> Coenzyme M 7-mercaptoheptanoylthreonine-phosphate heterodisulfide + 2 Oxidized ferredoxin + 2 Formate (R11944, EC 1.8.98.6). Catalysed by heterodisulfide reductase subunit A2: Dester_0377; formate dehydrogenase (coenzyme F420) alpha subunit: Dester_1341.
Acetate <=> Acetyl-CoA. ATP + Acetate + CoA <=> AMP + Diphosphate + Acetyl-CoA (R00235, EC 6.2.1.1). Catalysed by acetyl-CoA synthetase: Dester_0275.
(2R)-3-Sulfolactate => 3-Sulfopyruvate. (2R)-3-Sulfolactate + NAD+ <=> 3-Sulfopyruvate + NADH + H+ (R07136, EC 1.1.1.37). Catalysed by malate dehydrogenase: Dester_0738.
CO2 <=> CO. CO + H2O + 2 Oxidized ferredoxin <=> CO2 + 2 Reduced ferredoxin + 2 H+ (R07157, EC 1.2.7.4). Catalysed by anaerobic carbon-monoxide dehydrogenase iron sulfur subunit: Dester_0418, Dester_0523; anaerobic carbon-monoxide dehydrogenase catalytic subunit: Dester_0417, Dester_0833.
L-Serine => 5,10-Methylenetetrahydromethanopterin. L-Serine + 5,6,7,8-Tetrahydromethanopterin <=> 5,10-Methylenetetrahydromethanopterin + Glycine + H2O (R09099, EC 2.1.2.1). Catalysed by glycine hydroxymethyltransferase: Dester_0839.
2-Phospho-D-glycerate <=> 3-Phospho-D-glycerate (R01518, EC 5.4.2.12). Catalysed by 2,3-bisphosphoglycerate-independent phosphoglycerate mutase: Dester_0579.
Formate => CO2. Formate + NAD+ <=> H+ + CO2 + NADH (R00519, EC 1.17.1.9). Catalysed by formate dehydrogenase subunit gamma: Dester_0495, Dester_0141, Dester_0352.
Formate => CO2. Formate + Coenzyme F420 <=> CO2 + Reduced coenzyme F420 (R10797, EC 1.17.98.3). Catalysed by formate dehydrogenase (coenzyme F420) alpha subunit: Dester_1341.
Acetyl-CoA => Pyruvate. 2 Reduced ferredoxin + Acetyl-CoA + CO2 + 2 H+ <=> 2 Oxidized ferredoxin + Pyruvate + CoA (R01196, EC 1.2.7.1). Catalysed by pyruvate ferredoxin oxidoreductase alpha subunit: Dester_1071; pyruvate ferredoxin oxidoreductase beta subunit: Dester_1070; pyruvate ferredoxin oxidoreductase delta subunit: Dester_1072; pyruvate ferredoxin oxidoreductase gamma subunit: Dester_1073.
Coenzyme F420 => Reduced coenzyme F420. Coenzyme F420 + Hydrogen <=> Reduced coenzyme F420 (R03025, EC 1.12.98.1). Catalysed by coenzyme F420 hydrogenase subunit alpha: Dester_0449; coenzyme F420 hydrogenase subunit beta: Dester_0451; coenzyme F420 hydrogenase subunit gamma: Dester_0450.

## Compounds on the reference map, across all species
CO2; Pyruvate; Acetyl-CoA; Acetate; Oxaloacetate; Glycine; Glyoxylate; Formate; L-Serine; Formaldehyde; Phosphoenolpyruvate; L-Tyrosine; D-Fructose 6-phosphate; Tetrahydrofolate; Glycerone phosphate; D-Glyceraldehyde 3-phosphate; Methanol; 5,10-Methylenetetrahydrofolate; (S)-Malate; Hydroxypyruvate; Glycerone; 3-Phospho-D-glycerate; D-Ribulose 5-phosphate; Methylamine; Acetyl phosphate; D-Xylulose 5-phosphate; CO; D-Glycerate; 2-Oxoadipate; D-Fructose 1,6-bisphosphate; Tyramine; Dimethylamine; Trimethylamine; Sulfoacetaldehyde; 2-Phospho-D-glycerate; Methanofuran; Coenzyme F420; Formylmethanofuran; O-Phospho-L-serine; S-Formylglutathione; N-Methyl-L-glutamate; Reduced coenzyme F420; Trimethylamine N-oxide; 5,6,7,8-Tetrahydromethanopterin; 5-Formyl-5,6,7,8-tetrahydromethanopterin; Methane; 3-Phosphonooxypyruvate; Coenzyme M; 2-(Methylthio)ethanesulfonate; 5,10-Methenyltetrahydromethanopterin; L-Malyl-CoA; 5,10-Methylenetetrahydromethanopterin; 5-Methyl-5,6,7,8-tetrahydromethanopterin; Coenzyme B; 5-Amino-6-(1-D-ribitylamino)uracil; Coenzyme M 7-mercaptoheptanoylthreonine-phosphate heterodisulfide; 3-Sulfopyruvate; D-arabino-Hex-3-ulose 6-phosphate; (2R)-O-Phospho-3-sulfolactate; (2R)-3-Sulfolactate; S-(Hydroxymethyl)glutathione; (R)-(Homo)2-citrate; 2-Oxopimelate; 2-Oxosuberate; 7-Oxoheptanoic acid; 7-Mercaptoheptanoic acid; 7-Mercaptoheptanoylthreonine; (-)-threo-Iso(homo)2-citrate; (R)-(Homo)3-citrate; (-)-threo-Iso(homo)3-citrate; 5-Methyl-H4SPT; Tetrahydrosarcinapterin; Coenzyme F420-3; Coenzyme F420-1; Coenzyme F420-0; 7,8-Didemethyl-8-hydroxy-5-deazariboflavin; (2S)-Lactyl-2-diphospho-5'-guanosine; (2S)-2-Phospholactate; cis-(Homo)2-aconitate; cis-(Homo)3-aconitate; gamma-Glutamyltyramine; (5-Formylfuran-3-yl)methyl phosphate; [5-(Aminomethyl)furan-3-yl]methyl phosphate; [5-(Aminomethyl)furan-3-yl]methyl diphosphate; (4-{4-[2-(gamma-L-Glutamylamino)ethyl]phenoxymethyl}furan-2-yl)methanamine; 5-Amino-5-(4-hydroxybenzyl)-6-(D-ribitylimino)-5,6-dihydrouracil; Dehydro coenzyme F420-0; Enolpyruvoyl-2-diphospho-5'-guanosine

The pathway described above: Methane metabolism - Desulfurobacterium thermolithotrophum
KEGG pathway dte00680
Class: Metabolism > Energy metabolism

Methane is metabolized principally by methanotrophs and methanogens in the global carbon cycle. Methanotrophs consume methane as the only source of carbon, while methanogens produce methane as a metabolic byproduct. Methylotrophs, which are microorganisms that can obtain energy for growth by oxidizing one-carbon compounds, such as methanol and methane, are situated between methanotrophs and methanogens. Methanogens can obtain energy for growth by converting a limited number of substrates to methane under anaerobic conditions. Three types of methanogenic pathways are known: CO2 to methane, methanol to methane, and acetate to methane. Methanogens use 2-mercaptoethanesulfonate (CoM; coenzyme M) as the terminal methyl carrier in methanogenesis and have four enzymes for CoM biosynthesis. Coenzyme B-Coenzyme M heterodisulfide reductase (Hdr), requiring for the final reaction steps of methanogenic pathway, is divided into two types: cytoplasmic HdrABC in most methanogens and membrane-bound HdrED in Methanosarcina species. In methanotrophs and methyltrophs methane is oxidized to form formaldehyde, which is at the diverging point for further oxidation to CO2 for energy source and assimilation for biosynthesis. There are three pathways that convert formaldehyde to C2 or C3 compounds: serine pathway, ribulose monophosphate pathway, and xylulose monophosphate pathway. The first two pathways are found in prokaryotes and the third is found in yeast. As a special case of methylotrophs, various amines can be used as carbon sources in trimethylamine metabolism.

## Related pathways
Glycolysis / Gluconeogenesis; Pentose phosphate pathway; Glycine, serine and threonine metabolism; Lysine biosynthesis; Glyoxylate and dicarboxylate metabolism; Other carbon fixation pathways; Riboflavin metabolism; Folate biosynthesis; Nitrogen metabolism; Sulfur metabolism
